Organism: Haloarcula hispanica N601. Proteins placed by automatic annotation (unreviewed entries).

Sub-pathway: 2-amino-4-hydroxy-6-hydroxymethyl-7,8-dihydropteridine diphosphate from 7,8-dihydroneopterin triphosphate
Step 3 of 4: dihydroneopterin aldolase (EC 4.1.2.25). Genes: mptD (HISP_14030, V5TP31)
  7,8-dihydroneopterin = 6-hydroxymethyl-7,8-dihydropterin + glycolaldehyde [RHEA:10540]
Step 4 of 4: 2-amino-4-hydroxy-6-hydroxymethyldihydropteridine diphosphokinase (EC 2.7.6.3). Genes: mptE (HISP_05060, V5TLJ0)
  6-hydroxymethyl-7,8-dihydropterin + ATP = (7,8-dihydropterin-6-yl)methyl diphosphate + AMP + H(+) [RHEA:11412]

Pathway: tetrahydrofolate biosynthesis (cofactor biosynthesis) in Haloarcula hispanica N601.
